Organism: Oryza alta
Source: MapMan bin assignment (PLAZA 5.0)

Proteome (162):
GWHGAZTO000670, GWHGAZTO000807, GWHGAZTO001015, GWHGAZTO001538, GWHGAZTO001981, GWHGAZTO002402, GWHGAZTO002574, GWHGAZTO004450, GWHGAZTO004817, GWHGAZTO005721, GWHGAZTO005822, GWHGAZTO007065, GWHGAZTO007585, GWHGAZTO008514, GWHGAZTO010499, GWHGAZTO012662, GWHGAZTO012824, GWHGAZTO013481, GWHGAZTO014451, GWHGAZTO014604, GWHGAZTO015216, GWHGAZTO016170, GWHGAZTO016675, GWHGAZTO017293, GWHGAZTO017497,
GWHGAZTO017764, GWHGAZTO018082, GWHGAZTO018463, GWHGAZTO018466, GWHGAZTO018496, GWHGAZTO018865, GWHGAZTO018948, GWHGAZTO020199, GWHGAZTO021315, GWHGAZTO021713, GWHGAZTO022297, GWHGAZTO022451, GWHGAZTO022633, GWHGAZTO023104, GWHGAZTO023559, GWHGAZTO023991, GWHGAZTO024304, GWHGAZTO024388, GWHGAZTO024495, GWHGAZTO024706, GWHGAZTO025808, GWHGAZTO026903, GWHGAZTO027092, GWHGAZTO027146, GWHGAZTO027250,
GWHGAZTO027311, GWHGAZTO027340, GWHGAZTO029048, GWHGAZTO029462, GWHGAZTO029622, GWHGAZTO030321, GWHGAZTO031402, GWHGAZTO032864, GWHGAZTO034250, GWHGAZTO034458, GWHGAZTO035262, GWHGAZTO035374, GWHGAZTO036059, GWHGAZTO036790, GWHGAZTO037135, GWHGAZTO039282, GWHGAZTO040068, GWHGAZTO041633, GWHGAZTO042061, GWHGAZTO042250, GWHGAZTO042335, GWHGAZTO042521, GWHGAZTO042527, GWHGAZTO042679, GWHGAZTO042821,
GWHGAZTO044681, GWHGAZTO044978, GWHGAZTO045036, GWHGAZTO045095, GWHGAZTO045153, GWHGAZTO046445, GWHGAZTO046457, GWHGAZTO046833, GWHGAZTO047166, GWHGAZTO049768, GWHGAZTO050400, GWHGAZTO052814, GWHGAZTO052899, GWHGAZTO054810, GWHGAZTO055025, GWHGAZTO056797, GWHGAZTO057158, GWHGAZTO058052, GWHGAZTO058149, GWHGAZTO059389, GWHGAZTO060048, GWHGAZTO060844, GWHGAZTO062690, GWHGAZTO064017, GWHGAZTO064704,
GWHGAZTO064856, GWHGAZTO065462, GWHGAZTO066366, GWHGAZTO066953, GWHGAZTO067079, GWHGAZTO068412, GWHGAZTO069016, GWHGAZTO069211, GWHGAZTO069405, GWHGAZTO069672, GWHGAZTO070029, GWHGAZTO070072, GWHGAZTO070470, GWHGAZTO070475, GWHGAZTO070582, GWHGAZTO071127, GWHGAZTO072920, GWHGAZTO074156, GWHGAZTO074449, GWHGAZTO074501, GWHGAZTO074610, GWHGAZTO074817, GWHGAZTO075860, GWHGAZTO076800, GWHGAZTO076971,
GWHGAZTO077024, GWHGAZTO077119, GWHGAZTO077192, GWHGAZTO077215, GWHGAZTO078650, GWHGAZTO078683, GWHGAZTO079005, GWHGAZTO079296, GWHGAZTO080012, GWHGAZTO081146, GWHGAZTO081896, GWHGAZTO083154, GWHGAZTO083369, GWHGAZTO084182, GWHGAZTO084295, GWHGAZTO085000, GWHGAZTO085693, GWHGAZTO085999, GWHGAZTO087991, GWHGAZTO089741, GWHGAZTO089914, GWHGAZTO090216, GWHGAZTO090221, GWHGAZTO090352, GWHGAZTO091134,
GWHGAZTO092500, GWHGAZTO092553, GWHGAZTO092607, GWHGAZTO092669, GWHGAZTO093003, GWHGAZTO093369, GWHGAZTO093370, GWHGAZTO093670, GWHGAZTO093902, GWHGAZTO096339, GWHGAZTO096882, GWHGAZTO099200

Processome (60):
GWHGAZTO000140, GWHGAZTO000525, GWHGAZTO005446, GWHGAZTO005581, GWHGAZTO006349, GWHGAZTO010334, GWHGAZTO013586, GWHGAZTO013848, GWHGAZTO016154, GWHGAZTO020576, GWHGAZTO021778, GWHGAZTO022161, GWHGAZTO023976, GWHGAZTO024260, GWHGAZTO025332, GWHGAZTO025577, GWHGAZTO026560, GWHGAZTO030771, GWHGAZTO031125, GWHGAZTO031194, GWHGAZTO031938, GWHGAZTO035754, GWHGAZTO039809, GWHGAZTO040404, GWHGAZTO040911,
GWHGAZTO042476, GWHGAZTO042658, GWHGAZTO043309, GWHGAZTO044912, GWHGAZTO045197, GWHGAZTO045923, GWHGAZTO046753, GWHGAZTO050958, GWHGAZTO053551, GWHGAZTO054120, GWHGAZTO057778, GWHGAZTO057924, GWHGAZTO058685, GWHGAZTO062547, GWHGAZTO065524, GWHGAZTO065763, GWHGAZTO067936, GWHGAZTO072210, GWHGAZTO074141, GWHGAZTO074409, GWHGAZTO075369, GWHGAZTO075538, GWHGAZTO076447, GWHGAZTO080422, GWHGAZTO080802,
GWHGAZTO080880, GWHGAZTO084686, GWHGAZTO088572, GWHGAZTO090180, GWHGAZTO090322, GWHGAZTO090883, GWHGAZTO092440, GWHGAZTO092707, GWHGAZTO092713, GWHGAZTO097378

MapMan bin: Protein biosynthesis > ribosome biogenesis > small ribosomal subunit (SSU)
Identifier: 17.1.3
Parent bin: Protein biosynthesis > ribosome biogenesis
Child terms with annotated genes: Protein biosynthesis > ribosome biogenesis > small ribosomal subunit (SSU) > SSU proteome (162); Protein biosynthesis > ribosome biogenesis > small ribosomal subunit (SSU) > SSU processome (60)
